Heparin biosynthesis in Todus mexicanus

Class: Glycan metabolism. Proteins placed by automatic annotation (unreviewed entries).

Member: [heparan sulfate]-glucosamine N-sulfotransferase (EC 2.8.2.8). Genes: Ndst1 (TODMEX_R02055, A0A851DLG0)
  alpha-D-glucosaminyl-[heparan sulfate](n) + 3'-phosphoadenylyl sulfate = N-sulfo-alpha-D-glucosaminyl-[heparan sulfate](n) + adenosine 3',5'-bisphosphate + 2 H(+) [RHEA:21980]
